D-glycero-D-manno-heptose 7-phosphate biosynthesis in Photobacterium proteolyticum

Class: Carbohydrate biosynthesis. Proteins placed by automatic annotation (unreviewed entries).

Sub-pathway: D-glycero-alpha-D-manno-heptose 7-phosphate and D-glycero-beta-D-manno-heptose 7-phosphate from sedoheptulose 7-phosphate
Step 1 of 1: D-sedoheptulose-7-phosphate isomerase (EC 5.3.1.28). Genes: gmhA (BIT28_14955, A0A1Q9GKK8), gmhA (BIT28_16940, A0A1Q9GYS6)
  2 D-sedoheptulose 7-phosphate = D-glycero-alpha-D-manno-heptose 7-phosphate + D-glycero-beta-D-manno-heptose 7-phosphate [RHEA:27489]
